Nitrate reduction (assimilation) in Pseudarthrobacter enclensis

Class: Nitrogen metabolism. Proteins placed by automatic annotation (unreviewed entries).

Member: assimilatory sulfite reductase (ferredoxin) (EC 1.8.7.1). Genes: AS031_13810 (A0A0V8IJU4)
  hydrogen sulfide + 6 oxidized [2Fe-2S]-[ferredoxin] + 3 H2O = sulfite + 6 reduced [2Fe-2S]-[ferredoxin] + 7 H(+) [RHEA:23132]
